MapMan bin: RNA processing > messenger ribonucleoparticle (mRNP) export > TREX/THO mRNP trafficking complex > regulatory mRNA export factor (SDE5)
Species: Trochodendron aralioides
Database: MapMan bin assignment (PLAZA 5.0)
Identifier: 16.10.1.5
Parent bin: RNA processing > messenger ribonucleoparticle (mRNP) export > TREX/THO mRNP trafficking complex

Genes assigned to this bin (2):
- TAR629G3452
- TAR633G1154
